One subsystem of EMBL GEMs Comamonas terrae NBRC 106524, a genome-scale metabolic model of Comamonas terrae NBRC 106524: 183 reactions and 21 genes (part 2 of 2).
The model file names no subsystems; reactions are grouped by the subsystem or pathway that their identifiers have in BiGG, VMH, KEGG or MetaCyc, so a group may be only a fragment of its pathway.

- 2-Acyl-sn-glycero-3-phosphoethanolamine (n-C16:0) + H2O -> Sn-Glycero-3-phosphoethanolamine + H+ + Hexadecanoate (n-C16:0) in the cytosol. Lysophospholipase L2 (2-acylglycerophosphoethanolamine, n-C16:0) (EC 3.1.1.5), encoded by WP_066474412.1.
- Sn-Glycero-3-phosphoethanolamine + H2O -> Ethanolamine + Glycerol 3-phosphate + H+ in the cytosol. Glycerophosphodiester phosphodiesterase (Glycerophosphoethanolamine) (EC 3.1.4.46), encoded by ugpQ or Cte04_RS07665.
- 2-Acyl-sn-glycero-3-phosphoethanolamine (n-C18:0) + H2O -> Sn-Glycero-3-phosphoethanolamine + H+ + Octadecanoate (n-C18:0) in the cytosol. Lysophospholipase L2 (2-acylglycerophosphoethanolamine, n-C18:0) (EC 3.1.1.5), encoded by WP_066474412.1.
- H2O + Phosphatidylglycerophosphate (didodecanoyl, n-C12:0) -> Phosphatidylglycerol (didodecanoyl, n-C12:0) + Phosphate in the periplasm. Phosphatidylglycerol phosphate phosphatase (periplasm, n-C14:0) (EC 3.1.3.27), encoded by WP_066475545.1.
- 2 Phosphatidylglycerol (didodecanoyl, n-C12:0) <-> Cardiolipin (tetradodecanoyl, n-C12:0) + Glycerol in the periplasm. Cardiolipin synthase (periplasmic, n-C12:0), encoded by cls or cls or Cte04_RS04070.
- Cardiolipin (tetradodecanoyl, n-C12:0) + H2O -> H+ + 1,2-didodecanoyl-sn-glycerol 3-phosphate + Phosphatidylglycerol (didodecanoyl, n-C12:0) in the periplasm. Cardiolipin hydrolase (periplasm, n-C12:0), no gene assigned.
- H2O + 1,2-didodecanoyl-sn-glycerol 3-phosphate -> 2-dodecanoyl-sn-glycerol 3-phosphate + Dodecanoate (n-C12:0) in the periplasm. Phospholipase A1 (phosphatidate, n-C12:0) (periplasm) (EC 3.1.1.32), encoded by Cte04_RS15435.
- H2O + 1,2-didodecanoyl-sn-glycerol 3-phosphate -> 1-dodecanoyl-sn-glycerol 3-phosphate + Dodecanoate (n-C12:0) + H+ in the periplasm. Phospholipase A2 (phosphatidate, n-C12:0) (periplasm) (EC 3.1.1.4), encoded by Cte04_RS15435.
- 1-dodecanoyl-sn-glycerol 3-phosphate + H2O -> Dodecanoate (n-C12:0) + Glycerol 3-phosphate + H+ in the periplasm. Lysophospholipase L1 (2-acylglycerophosphotidate, n-C12:0) (periplasm) (EC 3.1.1.5), encoded by Cte04_RS16435.
- H2O + Phosphatidylglycerol (didodecanoyl, n-C12:0) -> 2-Acyl-sn-glycero-3-phosphoglycerol (n-C12:0) + Dodecanoate (n-C12:0) + H+ in the periplasm. Phospholipase A1 (phosphatidylglycerol, n-C12:0) (periplasm), encoded by Cte04_RS15435.
- H2O + Phosphatidylglycerol (didodecanoyl, n-C12:0) -> 1-Acyl-sn-glycero-3-phosphoglycerol (n-C12:0) + Dodecanoate (n-C12:0) + H+ in the periplasm. Phospholipase A2 (phosphatidylglycerol, n-C12:0) (periplasm), encoded by Cte04_RS15435.
- 1-Acyl-sn-glycero-3-phosphoglycerol (n-C12:0) + H2O -> Dodecanoate (n-C12:0) + Glycerophosphoglycerol + H+ in the periplasm. Lysophospholipase L1 (2-acylglycerophosphoglycerol, n-C12:0) (periplasm), encoded by Cte04_RS16435.
- 2 Phosphatidylglycerol (ditetradecanoyl, n-C14:0) <-> Cardiolipin (tetratetradecanoyl, n-C14:0) + Glycerol in the periplasm. Cardiolipin synthase (periplasmic, n-C14:0), encoded by cls or Cte04_RS04070.
- Cardiolipin (tetratetradecanoyl, n-C14:0) + H2O -> H+ + 1,2-ditetradecanoyl-sn-glycerol 3-phosphate + Phosphatidylglycerol (ditetradecanoyl, n-C14:0) in the periplasm. Cardiolipin hydrolase (periplasm, n-C14:0), no gene assigned.
- H2O + 1,2-ditetradecanoyl-sn-glycerol 3-phosphate -> 2-tetradecanoyl-sn-glycerol 3-phosphate + Tetradecanoate (n-C14:0) in the periplasm. Phospholipase A1 (phosphatidate, n-C14:0) (periplasm) (EC 3.1.1.32), encoded by Cte04_RS15435.
- H2O + 1,2-ditetradecanoyl-sn-glycerol 3-phosphate -> 1-tetradecanoyl-sn-glycerol 3-phosphate + H+ + Tetradecanoate (n-C14:0) in the periplasm. Phospholipase A2 (phosphatidate, n-C14:0) (periplasm) (EC 3.1.1.4), encoded by Cte04_RS15435.
- 1-tetradecanoyl-sn-glycerol 3-phosphate + H2O -> Glycerol 3-phosphate + H+ + Tetradecanoate (n-C14:0) in the periplasm. Lysophospholipase L1 (2-acylglycerophosphotidate, n-C14:0) (periplasm) (EC 3.1.1.5), encoded by Cte04_RS16435.
- H2O + Phosphatidylglycerol (ditetradecanoyl, n-C14:0) -> 2-Acyl-sn-glycero-3-phosphoglycerol (n-C14:0) + H+ + Tetradecanoate (n-C14:0) in the periplasm. Phospholipase A1 (phosphatidylglycerol, n-C14:0) (periplasm), encoded by Cte04_RS15435.
- H2O + Phosphatidylglycerol (ditetradecanoyl, n-C14:0) -> 1-Acyl-sn-glycero-3-phosphoglycerol (n-C14:0) + H+ + Tetradecanoate (n-C14:0) in the periplasm. Phospholipase A2 (phosphatidylglycerol, n-C14:0) (periplasm), encoded by Cte04_RS15435.
- 1-Acyl-sn-glycero-3-phosphoglycerol (n-C14:0) + H2O -> Glycerophosphoglycerol + H+ + Tetradecanoate (n-C14:0) in the periplasm. Lysophospholipase L1 (2-acylglycerophosphoglycerol, n-C14:0) (periplasm), encoded by Cte04_RS16435.
- 2 Phosphatidylglycerol (ditetradec-7-enoyl, n-C14:1) <-> Cardiolipin (tetratetradec-7-enoyl, n-C14:1) + Glycerol in the periplasm. Cardiolipin synthase (periplasmic, n-C14:1), encoded by cls or Cte04_RS04070.
- Cardiolipin (tetratetradec-7-enoyl, n-C14:1) + H2O -> H+ + 1,2-ditetradec-7-enoyl-sn-glycerol 3-phosphate + Phosphatidylglycerol (ditetradec-7-enoyl, n-C14:1) in the periplasm. Cardiolipin hydrolase (periplasm, n-C14:1), no gene assigned.
- H2O + 1,2-ditetradec-7-enoyl-sn-glycerol 3-phosphate -> 2-tetradec-7-enoyl-sn-glycerol 3-phosphate + Tetradecenoate (n-C14:1) in the periplasm. Phospholipase A1 (phosphatidate, n-C14:1) (periplasm) (EC 3.1.1.32), encoded by Cte04_RS15435.
- H2O + 1,2-ditetradec-7-enoyl-sn-glycerol 3-phosphate -> 1-tetradec-7-enoyl-sn-glycerol 3-phosphate + H+ + Tetradecenoate (n-C14:1) in the periplasm. Phospholipase A2 (phosphatidate, n-C14:1) (periplasm) (EC 3.1.1.4), encoded by Cte04_RS15435.
- 1-tetradec-7-enoyl-sn-glycerol 3-phosphate + H2O -> Glycerol 3-phosphate + H+ + Tetradecenoate (n-C14:1) in the periplasm. Lysophospholipase L1 (2-acylglycerophosphotidate, n-C14:1) (periplasm) (EC 3.1.1.5), encoded by Cte04_RS16435.
- H2O + Phosphatidylglycerol (ditetradec-7-enoyl, n-C14:1) -> 2-Acyl-sn-glycero-3-phosphoglycerol (n-C14:1) + H+ + Tetradecenoate (n-C14:1) in the periplasm. Phospholipase A1 (phosphatidylglycerol, n-C14:1) (periplasm), encoded by Cte04_RS15435.
- H2O + Phosphatidylglycerol (ditetradec-7-enoyl, n-C14:1) -> 1-Acyl-sn-glycero-3-phosphoglycerol (n-C14:1) + H+ + Tetradecenoate (n-C14:1) in the periplasm. Phospholipase A2 (phosphatidylglycerol, n-C14:1) (periplasm), encoded by Cte04_RS15435.
- 1-Acyl-sn-glycero-3-phosphoglycerol (n-C14:1) + H2O -> Glycerophosphoglycerol + H+ + Tetradecenoate (n-C14:1) in the periplasm. Lysophospholipase L1 (2-acylglycerophosphoglycerol, n-C14:1) (periplasm), encoded by Cte04_RS16435.
- 2 Phosphatidylglycerol (dihexadecanoyl, n-C16:0) <-> Cardiolipin (tetrahexadecanoyl, n-C16:0) + Glycerol in the periplasm. Cardiolipin synthase (periplasmic, n-C16:0), encoded by cls or cls or Cte04_RS04070.
- Cardiolipin (tetrahexadecanoyl, n-C16:0) + H2O -> H+ + 1,2-dihexadecanoyl-sn-glycerol 3-phosphate + Phosphatidylglycerol (dihexadecanoyl, n-C16:0) in the periplasm. Cardiolipin hydrolase (periplasm, n-C16:0), no gene assigned.
- H2O + 1,2-dihexadecanoyl-sn-glycerol 3-phosphate -> 2-hexadecanoyl-sn-glycerol 3-phosphate + Hexadecanoate (n-C16:0) in the periplasm. Phospholipase A1 (phosphatidate, n-C16:0) (periplasm) (EC 3.1.1.32), encoded by Cte04_RS15435.
- H2O + 1,2-dihexadecanoyl-sn-glycerol 3-phosphate -> 1-hexadecanoyl-sn-glycerol 3-phosphate + H+ + Hexadecanoate (n-C16:0) in the periplasm. Phospholipase A2 (phosphatidate, n-C16:0) (periplasm) (EC 3.1.1.4), encoded by Cte04_RS15435.
- 1-hexadecanoyl-sn-glycerol 3-phosphate + H2O -> Glycerol 3-phosphate + H+ + Hexadecanoate (n-C16:0) in the periplasm. Lysophospholipase L1 (2-acylglycerophosphotidate, n-C16:0) (periplasm) (EC 3.1.1.5), encoded by Cte04_RS16435.
- H2O + Phosphatidylglycerol (dihexadecanoyl, n-C16:0) -> 2-Acyl-sn-glycero-3-phosphoglycerol (n-C16:0) + H+ + Hexadecanoate (n-C16:0) in the periplasm. Phospholipase A1 (phosphatidylglycerol, n-C16:0) (periplasm), encoded by Cte04_RS15435.
- H2O + Phosphatidylglycerol (dihexadecanoyl, n-C16:0) -> 1-Acyl-sn-glycero-3-phosphoglycerol (n-C16:0) + H+ + Hexadecanoate (n-C16:0) in the periplasm. Phospholipase A2 (phosphatidylglycerol, n-C16:0) (periplasm), encoded by Cte04_RS15435.
- 1-Acyl-sn-glycero-3-phosphoglycerol (n-C16:0) + H2O -> Glycerophosphoglycerol + H+ + Hexadecanoate (n-C16:0) in the periplasm. Lysophospholipase L1 (2-acylglycerophosphoglycerol, n-C16:0) (periplasm), encoded by Cte04_RS16435.
- 2 Phosphatidylglycerol (dihexadec-9-enoyl, n-C16:1) <-> Cardiolipin (tetrahexadec-9-enoyl, n-C16:1) + Glycerol in the periplasm. Cardiolipin synthase (periplasmic, n-C16:1), encoded by cls or cls or Cte04_RS04070.
- Cardiolipin (tetrahexadec-9-enoyl, n-C16:1) + H2O -> H+ + 1,2-dihexadec-9-enoyl-sn-glycerol 3-phosphate + Phosphatidylglycerol (dihexadec-9-enoyl, n-C16:1) in the periplasm. Cardiolipin hydrolase (periplasm, n-C16:1), no gene assigned.
- H2O + 1,2-dihexadec-9-enoyl-sn-glycerol 3-phosphate -> 2-hexadec-9-enoyl-sn-glycerol 3-phosphate + Hexadecenoate (n-C16:1) in the periplasm. Phospholipase A1 (phosphatidate, n-C16:1) (periplasm), encoded by Cte04_RS15435.
- H2O + 1,2-dihexadec-9-enoyl-sn-glycerol 3-phosphate -> 1-hexadec-9-enoyl-sn-glycerol 3-phosphate + H+ + Hexadecenoate (n-C16:1) in the periplasm. Phospholipase A2 (phosphatidate, n-C16:1) (periplasm), encoded by Cte04_RS15435.
- 1-hexadec-9-enoyl-sn-glycerol 3-phosphate + H2O -> Glycerol 3-phosphate + H+ + Hexadecenoate (n-C16:1) in the periplasm. Lysophospholipase L1 (2-acylglycerophosphotidate, n-C16:1) (periplasm), encoded by Cte04_RS16435.
- H2O + Phosphatidylglycerol (dihexadec-9-enoyl, n-C16:1) -> 2-Acyl-sn-glycero-3-phosphoglycerol (n-C16:1) + H+ + Hexadecenoate (n-C16:1) in the periplasm. Phospholipase A1 (phosphatidylglycerol, n-C16:1) (periplasm), encoded by Cte04_RS15435.
- H2O + Phosphatidylglycerol (dihexadec-9-enoyl, n-C16:1) -> 1-Acyl-sn-glycero-3-phosphoglycerol (n-C16:1) + H+ + Hexadecenoate (n-C16:1) in the periplasm. Phospholipase A2 (phosphatidylglycerol, n-C16:1) (periplasm), encoded by Cte04_RS15435.
- 1-Acyl-sn-glycero-3-phosphoglycerol (n-C16:1) + H2O -> Glycerophosphoglycerol + H+ + Hexadecenoate (n-C16:1) in the periplasm. Lysophospholipase L1 (2-acylglycerophosphoglycerol, n-C16:1) (periplasm), encoded by Cte04_RS16435.
- 2 Phosphatidylglycerol (dioctadecanoyl, n-C18:0) <-> Cardiolipin (tetraoctadecanoyl, n-C18:0) + Glycerol in the periplasm. Cardiolipin synthase (periplasmic, n-C18:0), encoded by cls or cls or Cte04_RS04070.
- Cardiolipin (tetraoctadecanoyl, n-C18:0) + H2O -> H+ + 1,2-dioctadecanoyl-sn-glycerol 3-phosphate + Phosphatidylglycerol (dioctadecanoyl, n-C18:0) in the periplasm. Cardiolipin hydrolase (periplasm, n-C18:0), no gene assigned.
- H2O + 1,2-dioctadecanoyl-sn-glycerol 3-phosphate -> 2-octadecanoyl-sn-glycerol 3-phosphate + Octadecanoate (n-C18:0) in the periplasm. Phospholipase A1 (phosphatidate, n-C18:0) (periplasm) (EC 3.1.1.32), encoded by Cte04_RS15435.
- H2O + 1,2-dioctadecanoyl-sn-glycerol 3-phosphate -> 1-octadecanoyl-sn-glycerol 3-phosphate + H+ + Octadecanoate (n-C18:0) in the periplasm. Phospholipase A2 (phosphatidate, n-C18:0) (periplasm) (EC 3.1.1.4), encoded by Cte04_RS15435.
- 1-octadecanoyl-sn-glycerol 3-phosphate + H2O -> Glycerol 3-phosphate + H+ + Octadecanoate (n-C18:0) in the periplasm. Lysophospholipase L1 (2-acylglycerophosphotidate, n-C18:0) (periplasm) (EC 3.1.1.5), encoded by Cte04_RS16435.
- H2O + Phosphatidylglycerol (dioctadecanoyl, n-C18:0) -> 2-Acyl-sn-glycero-3-phosphoglycerol (n-C18:0) + H+ + Octadecanoate (n-C18:0) in the periplasm. Phospholipase A1 (phosphatidylglycerol, n-C18:0) (periplasm), encoded by Cte04_RS15435.
- H2O + Phosphatidylglycerol (dioctadecanoyl, n-C18:0) -> 1-Acyl-sn-glycero-3-phosphoglycerol (n-C18:0) + H+ + Octadecanoate (n-C18:0) in the periplasm. Phospholipase A2 (phosphatidylglycerol, n-C18:0) (periplasm), encoded by Cte04_RS15435.
- 1-Acyl-sn-glycero-3-phosphoglycerol (n-C18:0) + H2O -> Glycerophosphoglycerol + H+ + Octadecanoate (n-C18:0) in the periplasm. Lysophospholipase L1 (2-acylglycerophosphoglycerol, n-C18:0) (periplasm), encoded by Cte04_RS16435.
- 2 Phosphatidylglycerol (dioctadec-11-enoyl, n-C18:1) <-> Cardiolipin (tetraoctadec-11-enoyl, n-C18:1) + Glycerol in the periplasm. Cardiolipin synthase (periplasmic, n-C18:1), encoded by cls or cls or Cte04_RS04070.
- Cardiolipin (tetraoctadec-11-enoyl, n-C18:1) + H2O -> H+ + 1,2-dioctadec-11-enoyl-sn-glycerol 3-phosphate + Phosphatidylglycerol (dioctadec-11-enoyl, n-C18:1) in the periplasm. Cardiolipin hydrolase (periplasm, n-C18:1), no gene assigned.
- H2O + 1,2-dioctadec-11-enoyl-sn-glycerol 3-phosphate -> 2-octadec-11-enoyl-sn-glycerol 3-phosphate + Octadecenoate (n-C18:1) in the periplasm. Phospholipase A1 (phosphatidate, n-C18:1) (periplasm), encoded by Cte04_RS15435.
- H2O + 1,2-dioctadec-11-enoyl-sn-glycerol 3-phosphate -> 1-octadec-11-enoyl-sn-glycerol 3-phosphate + H+ + Octadecenoate (n-C18:1) in the periplasm. Phospholipase A2 (phosphatidate, n-C18:1) (periplasm), encoded by Cte04_RS15435.
- 1-octadec-11-enoyl-sn-glycerol 3-phosphate + H2O -> Glycerol 3-phosphate + H+ + Octadecenoate (n-C18:1) in the periplasm. Lysophospholipase L1 (2-acylglycerophosphotidate, n-C18:1) (periplasm), encoded by Cte04_RS16435.
- H2O + Phosphatidylglycerol (dioctadec-11-enoyl, n-C18:1) -> 2-Acyl-sn-glycero-3-phosphoglycerol (n-C18:1) + H+ + Octadecenoate (n-C18:1) in the periplasm. Phospholipase A1 (phosphatidylglycerol, n-C18:1) (periplasm), encoded by Cte04_RS15435.
- H2O + Phosphatidylglycerol (dioctadec-11-enoyl, n-C18:1) -> 1-Acyl-sn-glycero-3-phosphoglycerol (n-C18:1) + H+ + Octadecenoate (n-C18:1) in the periplasm. Phospholipase A2 (phosphatidylglycerol, n-C18:1) (periplasm), encoded by Cte04_RS15435.
- 1-Acyl-sn-glycero-3-phosphoglycerol (n-C18:1) + H2O -> Glycerophosphoglycerol + H+ + Octadecenoate (n-C18:1) in the periplasm. Lysophospholipase L1 (2-acylglycerophosphoglycerol, n-C18:1) (periplasm), encoded by Cte04_RS16435.
- H2O + Phosphatidylglycerophosphate (ditetradecanoyl, n-C14:0) -> Phosphatidylglycerol (ditetradecanoyl, n-C14:0) + Phosphate in the periplasm. Phosphatidylglycerol phosphate phosphatase (periplasm, n-C14:0), encoded by WP_066475545.1.
- H2O + Phosphatidylglycerophosphate (ditetradec-7-enoyl, n-C14:1) -> Phosphatidylglycerol (ditetradec-7-enoyl, n-C14:1) + Phosphate in the periplasm. Phosphatidylglycerol phosphate phosphatase (periplasm, n-C14:1), encoded by WP_066475545.1.
- H2O + Phosphatidylglycerophosphate (dihexadecanoyl, n-C16:0) -> Phosphatidylglycerol (dihexadecanoyl, n-C16:0) + Phosphate in the periplasm. Phosphatidylglycerol phosphate phosphatase (periplasm, n-C16:0) (EC 3.1.3.27), encoded by WP_066475545.1.
- H2O + Phosphatidylglycerophosphate (dihexadec-9-enoyl, n-C16:1) -> Phosphatidylglycerol (dihexadec-9-enoyl, n-C16:1) + Phosphate in the periplasm. Phosphatidylglycerol phosphate phosphatase (periplasm, n-C16:1) (EC 3.1.3.27), encoded by WP_066475545.1.
- H2O + Phosphatidylglycerophosphate (dioctadecanoyl, n-C18:0) -> Phosphatidylglycerol (dioctadecanoyl, n-C18:0) + Phosphate in the periplasm. Phosphatidylglycerol phosphate phosphatase (periplasm, n-C18:0) (EC 3.1.3.27), encoded by WP_066475545.1.
- H2O + Phosphatidylglycerophosphate (dioctadec-11-enoyl, n-C18:1) -> Phosphatidylglycerol (dioctadec-11-enoyl, n-C18:1) + Phosphate in the periplasm. Phosphatidylglycerol phosphate phosphatase (periplasm, n-C18:1) (EC 3.1.3.27), encoded by WP_066475545.1.
- H2O + Phosphatidylethanolamine (didodecanoyl, n-C12:0) -> 2-Acyl-sn-glycero-3-phosphoethanolamine (n-C12:0) + Dodecanoate (n-C12:0) + H+ in the periplasm. Phospholipase A1 (phosphatidylethanolamine, n-C12:0) (periplasm), encoded by Cte04_RS15435.
- H2O + Phosphatidylethanolamine (ditetradecanoyl, n-C14:0) -> 2-Acyl-sn-glycero-3-phosphoethanolamine (n-C14:0) + H+ + Tetradecanoate (n-C14:0) in the periplasm. Phospholipase A1 (phosphatidylethanolamine, n-C14:0) (periplasm), encoded by Cte04_RS15435.
- H2O + Phosphatidylethanolamine (ditetradec-7-enoyl, n-C14:1) -> 2-Acyl-sn-glycero-3-phosphoethanolamine (n-C14:1) + H+ + Tetradecenoate (n-C14:1) in the periplasm. Phospholipase A1 (phosphatidylethanolamine, n-C14:1) (periplasm), encoded by Cte04_RS15435.
- H2O + Phosphatidylethanolamine (dihexadecanoyl, n-C16:0) -> 2-Acyl-sn-glycero-3-phosphoethanolamine (n-C16:0) + H+ + Hexadecanoate (n-C16:0) in the periplasm. Phospholipase A1 (phosphatidylethanolamine, n-C16:0) (periplasm) (EC 3.1.1.32), encoded by Cte04_RS15435.
- H2O + Phosphatidylethanolamine (dihexadec-9enoyl, n-C16:1) -> 2-Acyl-sn-glycero-3-phosphoethanolamine (n-C16:1) + H+ + Hexadecenoate (n-C16:1) in the periplasm. Phospholipase A1 (phosphatidylethanolamine, n-C16:1) (periplasm), encoded by Cte04_RS15435.
- H2O + Phosphatidylethanolamine (dioctadecanoyl, n-C18:0) -> 2-Acyl-sn-glycero-3-phosphoethanolamine (n-C18:0) + H+ + Octadecanoate (n-C18:0) in the periplasm. Phospholipase A1 (phosphatidylethanolamine, n-C18:0) (periplasm) (EC 3.1.1.32), encoded by Cte04_RS15435.
- H2O + Phosphatidylethanolamine (dioctadec-11-enoyl, n-C18:1) -> 2-Acyl-sn-glycero-3-phosphoethanolamine (n-C18:1) + H+ + Octadecenoate (n-C18:1) in the periplasm. Phospholipase A1 (phosphatidylethanolamine, n-C18:1) (periplasm), encoded by Cte04_RS15435.
- H2O + Phosphatidylethanolamine (didodecanoyl, n-C12:0) -> 1-Acyl-sn-glycero-3-phosphoethanolamine (n-C12:0) + Dodecanoate (n-C12:0) + H+ in the periplasm. Phospholipase A2 (phosphatidylethanolamine, n-C12:0) (periplasm), encoded by Cte04_RS15435.
- 1-Acyl-sn-glycero-3-phosphoethanolamine (n-C12:0) + H2O -> Dodecanoate (n-C12:0) + Sn-Glycero-3-phosphoethanolamine + H+ in the periplasm. Lysophospholipase L1 (2-acylglycerophosphoethanolamine, n-C12:0) (periplasm), encoded by Cte04_RS16435.
- H2O + Phosphatidylethanolamine (ditetradecanoyl, n-C14:0) -> 1-Acyl-sn-glycero-3-phosphoethanolamine (n-C14:0) + H+ + Tetradecanoate (n-C14:0) in the periplasm. Phospholipase A2 (phosphatidylethanolamine, n-C14:0) (periplasm), encoded by Cte04_RS15435.
- 1-Acyl-sn-glycero-3-phosphoethanolamine (n-C14:0) + H2O -> Sn-Glycero-3-phosphoethanolamine + H+ + Tetradecanoate (n-C14:0) in the periplasm. Lysophospholipase L1 (2-acylglycerophosphoethanolamine, n-C14:0) (periplasm), encoded by Cte04_RS16435.
- H2O + Phosphatidylethanolamine (ditetradec-7-enoyl, n-C14:1) -> 1-Acyl-sn-glycero-3-phosphoethanolamine (n-C14:1) + H+ + Tetradecenoate (n-C14:1) in the periplasm. Phospholipase A2 (phosphatidylethanolamine, n-C14:1) (periplasm), encoded by Cte04_RS15435.
- 1-Acyl-sn-glycero-3-phosphoethanolamine (n-C14:1) + H2O -> Sn-Glycero-3-phosphoethanolamine + H+ + Tetradecenoate (n-C14:1) in the periplasm. Lysophospholipase L1 (2-acylglycerophosphoethanolamine, n-C14:1) (periplasm), encoded by Cte04_RS16435.
- H2O + Phosphatidylethanolamine (dihexadecanoyl, n-C16:0) -> 1-Acyl-sn-glycero-3-phosphoethanolamine (n-C16:0) + H+ + Hexadecanoate (n-C16:0) in the periplasm. Phospholipase A2 (phosphatidylethanolamine, n-C16:0) (periplasm), encoded by Cte04_RS15435.
- 1-Acyl-sn-glycero-3-phosphoethanolamine (n-C16:0) + H2O -> Sn-Glycero-3-phosphoethanolamine + H+ + Hexadecanoate (n-C16:0) in the periplasm. Lysophospholipase L1 (2-acylglycerophosphoethanolamine, n-C16:0) (periplasm), encoded by Cte04_RS16435.
- H2O + Phosphatidylethanolamine (dihexadec-9enoyl, n-C16:1) -> 1-Acyl-sn-glycero-3-phosphoethanolamine (n-C16:1) + H+ + Hexadecenoate (n-C16:1) in the periplasm. Phospholipase A2 (phosphatidylethanolamine, n-C16:1) (periplasm), encoded by Cte04_RS15435.
- 1-Acyl-sn-glycero-3-phosphoethanolamine (n-C16:1) + H2O -> Sn-Glycero-3-phosphoethanolamine + H+ + Hexadecenoate (n-C16:1) in the periplasm. Lysophospholipase L1 (2-acylglycerophosphoethanolamine, n-C16:1) (periplasm), encoded by Cte04_RS16435.
- H2O + Phosphatidylethanolamine (dioctadecanoyl, n-C18:0) -> 1-Acyl-sn-glycero-3-phosphoethanolamine (n-C18:0) + H+ + Octadecanoate (n-C18:0) in the periplasm. Phospholipase A2 (phosphatidylethanolamine, n-C18:0) (periplasm), encoded by Cte04_RS15435.
- 1-Acyl-sn-glycero-3-phosphoethanolamine (n-C18:0) + H2O -> Sn-Glycero-3-phosphoethanolamine + H+ + Octadecanoate (n-C18:0) in the periplasm. Lysophospholipase L1 (2-acylglycerophosphoethanolamine, n-C18:0) (periplasm), encoded by Cte04_RS16435.
- H2O + Phosphatidylethanolamine (dioctadec-11-enoyl, n-C18:1) -> 1-Acyl-sn-glycero-3-phosphoethanolamine (n-C18:1) + H+ + Octadecenoate (n-C18:1) in the periplasm. Phospholipase A2 (phosphatidylethanolamine, n-C18:1) (periplasm), encoded by Cte04_RS15435.
- 1-Acyl-sn-glycero-3-phosphoethanolamine (n-C18:1) + H2O -> Sn-Glycero-3-phosphoethanolamine + H+ + Octadecenoate (n-C18:1) in the periplasm. Lysophospholipase L1 (2-acylglycerophosphoethanolamine, n-C18:1) (periplasm), encoded by Cte04_RS16435.

Subsystem: Glycerophospholipid metabolism